Aminoacyl-tRNA synthetases in Candidatus Arsenophonus lipoptenae CB

Genome GCF_001534665.1 (Gammaproteobacteria); 19 of 26 orthologous groups present.

- AlaS, Alanyl-tRNA synthetase (COG0013; EC 6.1.1.7): AUT07_RS01870 (WP_066284168.1, 882 aa)
  tRNA(Ala) + L-alanine + ATP = L-alanyl-tRNA(Ala) + AMP + diphosphate
- AsnS, Aspartyl/asparaginyl-tRNA synthetase (COG0017; EC 6.1.1.22): AUT07_RS02790 (WP_066283855.1, 466 aa)
  tRNA(Asn) + L-asparagine + ATP = L-asparaginyl-tRNA(Asn) + AMP + diphosphate + H(+)
- ArgS, Arginyl-tRNA synthetase (COG0018; EC 6.1.1.19): AUT07_RS03245 (WP_066284050.1, 576 aa)
  tRNA(Arg) + L-arginine + ATP = L-arginyl-tRNA(Arg) + AMP + diphosphate
- AspS, Aspartyl-tRNA synthetase (COG0173; EC 6.1.1.12): AUT07_RS03260 (WP_066284070.1, 583 aa)
  tRNA(Asp) + L-aspartate + ATP = L-aspartyl-tRNA(Asp) + AMP + diphosphate
- CysS, Cysteinyl-tRNA synthetase (COG0215; EC 6.1.1.16): AUT07_RS01825 (WP_066283423.1, 462 aa)
  tRNA(Cys) + L-cysteine + ATP = L-cysteinyl-tRNA(Cys) + AMP + diphosphate
- GlyS, Glycyl-tRNA synthetase beta subunit (COG0751; EC 6.1.1.14): AUT07_RS00985 (WP_066283010.1, 689 aa)
  tRNA(Gly) + glycine + ATP = glycyl-tRNA(Gly) + AMP + diphosphate
- GlyQ, Glycyl-tRNA synthetase alpha subunit (COG0752; EC 6.1.1.14): AUT07_RS00990 (WP_066284142.1, 299 aa)
  tRNA(Gly) + glycine + ATP = glycyl-tRNA(Gly) + AMP + diphosphate
- HisS, Histidyl-tRNA synthetase (COG0124; EC 6.1.1.21): AUT07_RS00570 (WP_066282756.1, 426 aa)
  tRNA(His) + L-histidine + ATP = L-histidyl-tRNA(His) + AMP + diphosphate + H(+)
- IleS, Isoleucyl-tRNA synthetase (COG0060; EC 6.1.1.5): AUT07_RS01320 (WP_066283155.1, 936 aa)
  tRNA(Ile) + L-isoleucine + ATP = L-isoleucyl-tRNA(Ile) + AMP + diphosphate
- LeuS, Leucyl-tRNA synthetase (COG0495; EC 6.1.1.4): AUT07_RS02950 (WP_066283934.1, 862 aa)
  tRNA(Leu) + L-leucine + ATP = L-leucyl-tRNA(Leu) + AMP + diphosphate
- LysU, Lysyl-tRNA synthetase (class II) (COG1190; EC 6.1.1.6): AUT07_RS00525 (WP_066282731.1, 503 aa)
  tRNA(Lys) + L-lysine + ATP = L-lysyl-tRNA(Lys) + AMP + diphosphate
- PheS, Phenylalanyl-tRNA synthetase alpha subunit (COG0016; EC 6.1.1.20): AUT07_RS01275 (WP_066283128.1, 327 aa)
  tRNA(Phe) + L-phenylalanine + ATP = L-phenylalanyl-tRNA(Phe) + AMP + diphosphate + H(+)
- PheT, Phenylalanyl-tRNA synthetase beta subunit (COG0072; EC 6.1.1.20): AUT07_RS01280 (WP_066283131.1, 795 aa)
  tRNA(Phe) + L-phenylalanine + ATP = L-phenylalanyl-tRNA(Phe) + AMP + diphosphate + H(+)
- ProS, Prolyl-tRNA synthetase (COG0442; EC 6.1.1.15): AUT07_RS01925 (WP_066283470.1, 573 aa)
  tRNA(Pro) + L-proline + ATP = L-prolyl-tRNA(Pro) + AMP + diphosphate
- SerS, Seryl-tRNA synthetase (COG0172; EC 6.1.1.11): AUT07_RS03275 (WP_066284075.1, 431 aa)
  (1) tRNA(Ser) + L-serine + ATP = L-seryl-tRNA(Ser) + AMP + diphosphate + H(+). (2) tRNA(Sec) + L-serine + ATP = L-seryl-tRNA(Sec) + AMP + diphosphate + H(+)
- TrpS, Tryptophanyl-tRNA synthetase (COG0180; EC 6.1.1.2): AUT07_RS01490 (WP_066283251.1, 350 aa)
  tRNA(Trp) + L-tryptophan + ATP = L-tryptophyl-tRNA(Trp) + AMP + diphosphate + H(+)
- TyrS, Tyrosyl-tRNA synthetase (COG0162; EC 6.1.1.1): AUT07_RS00190 (WP_066282561.1, 425 aa)
  tRNA(Tyr) + L-tyrosine + ATP = L-tyrosyl-tRNA(Tyr) + AMP + diphosphate + H(+)
- ThrS, Threonyl-tRNA synthetase (COG0441; EC 6.1.1.3): AUT07_RS01255 (WP_066283119.1, 640 aa)
  tRNA(Thr) + L-threonine + ATP = L-threonyl-tRNA(Thr) + AMP + diphosphate + H(+)
- ValS, Valyl-tRNA synthetase (COG0525; EC 6.1.1.9): AUT07_RS03170 (WP_066284028.1, 967 aa)
  tRNA(Val) + L-valine + ATP = L-valyl-tRNA(Val) + AMP + diphosphate
Not found in this genome: GatA (COG0154), GatB (COG0064), GatC (COG0721), GRS1 (COG0423), LysS (COG1384), MetG (COG0143), SepRS (COG2024)
